farnesene biosynthesis

Organism: Brassica rapa ssp. Pekinensis
Source: ChinesecabbageCyc enzyme list, placed on PMN pathways by enzyme name (computationally predicted pathway/genome database)

Steps:
1. (2E,6E)-farnesyl diphosphate => (E,E)-α-farnesene + diphosphate (EC 4.2.3.46; RXN-8574)
   enzyme: (E,E)-alpha-farnesene synthase, encoded by BRAA01G019880.3.5C, BRAA08G012580.3.5C
2. (2E,6E)-farnesyl diphosphate => (E)-β-farnesene + diphosphate (EC 4.2.3.47; RXN-8422)
   enzyme: (E)-beta-farnesene synthase, encoded by BRAA09G019560.3.5C, BRAA09G022100.3.5C, BRAA09G022110.3.5C, BRAA03G049930.3.5C, BRAA04G012640.3.5C, BRAA10G013030.3.5C, BRAA10G015870.3.5C, BRAA10G021690.3.5C, BRAA01G011370.3.5C, BRAA01G038510.3.5C, BRAA01G038520.3.5C, BRAA01G038560.3.5C, BRAA02G032540.3.5C
3. (2E,6E)-farnesyl diphosphate => (Z,E)-α-farnesene + diphosphate (EC 4.2.3; RXN-8931)
   no enzyme is linked to this step in the database
   follows step 1

Genes (15): BRAA01G019880.3.5C, BRAA08G012580.3.5C, BRAA09G019560.3.5C, BRAA09G022100.3.5C, BRAA09G022110.3.5C, BRAA03G049930.3.5C, BRAA04G012640.3.5C, BRAA10G013030.3.5C, BRAA10G015870.3.5C, BRAA10G021690.3.5C, BRAA01G011370.3.5C, BRAA01G038510.3.5C, BRAA01G038520.3.5C, BRAA01G038560.3.5C, BRAA02G032540.3.5C

Identifier: PWY-5725
Pathway class: Generation of Precursor Metabolites and Energy; Sesquiterpenoid Biosynthesis
Linked pathways: (2E,6E)-farnesyl diphosphate -> trans, trans-farnesyl diphosphate biosynthesis
Evidence in the reference record: experimental
References: PMID 15918888

Summary (from the reference record of this pathway):
Farnesenes are a group of closely related sesquiterpenoids and occur as α- and β- isomers. The α-farnesene can exist in four isomeric forms, (E,E)-α-farnesene, (E,Z), (Z,Z), and (Z,E)-α-farnesene, of these, the most abundant one is (E,E)-alpha;-farnesene. (E,E)-α-farnesene is produced by a number of plant tissues in response to herbivory, wounding, pathogen and general defense [PMID 15896363] and it is emitted as an attractant in codling moth and is a sex pheromone in mice [PMID 1798765]. There is also evidence for differential levels of α-farnesene emissions from the flowers of various ecotypes of Arabidopsis, but it is unclear whether this is the E,E or E,Z form of the compound [PMID 15918888]. (E)-β-farnesene is regarded as an alarm pheromone of aphids and wild potato (S. barthaultii) releases this compound from its trichomes as a defense against aphids. This compound can also be detected in the set of volatiles emitted from Arabidopsis flowers [PMID 15918888]. Biosynthesis of (E,E)-α-farnesene has been extensively studied in apples as they result in a serious physiological condition called scald, affecting the commercial aspects of fruit storage and saleability [PMID 14740213]. Accumulation of (E,E)-α-farnesene is in the the epidermal and hypodermal cell layers of fruits, and high levels are reported in the epicuticular coating of scald-susceptible apples during the first weeks of storage [PMID 14740213]. Farnesenes are synthesized via the mevalonate pathway I through trans, trans-farnesyl diphosphate biosynthesis and the final rate limiting enzyme (farnesene synthase) converts (2E,6E)-farnesyl diphosphate into farnesene.
